Glycogen metabolism in Oesophagostomum dentatum

Class: Glycan biosynthesis. Proteins placed by automatic annotation (unreviewed entries).

Other members. Genes: OESDEN_22230 (A0A0B1S4P2), OESDEN_14722 (A0A0B1SKV3), OESDEN_13658 (A0A0B1STR7), OESDEN_08085 (A0A0B1T8B7), OESDEN_05128 (A0A0B1TBI2)
